phaeogem Ectocarpus subulatus: pyruvate decarboxylation to acetyl CoA
Organism: Ectocarpus subulatus
3 reactions and 26 genes.

- a [pyruvate dehydrogenase E2 protein] N6-dihydrolipoyl-L-lysine + NAD+ -> a [pyruvate dehydrogenase E2 protein] N6-lipoyl-L-lysine + NADH + H+ in the cytosol. RXN0-1132, encoded by (EsuBft1451_2) or (EsuBft1172_6) or (EsuBft556_9) or (EsuBft1172_7) or (EsuBft1451_3).
- pyruvate + a [pyruvate dehydrogenase E2 protein] N6-lipoyl-L-lysine + H+ -> a [pyruvate dehydrogenase E2 protein] N6-S-acetyldihydrolipoyl-L-lysine + CO2 in the cytosol. pyruvate dehydrogenase (acetyl-transferring), encoded by (EsuBft34_43) or (EsuBft662_5) or (EsuBft1451_2) or (EsuBft924_5) or (EsuBft140_14) or (EsuBft1207_3) or (EsuBft183_8) or (EsuBft250_11) or (EsuBft1207_6) or (EsuBft1207_4) or (EsuBft1207_5).
- coenzyme A + a [pyruvate dehydrogenase E2 protein] N6-S-acetyldihydrolipoyl-L-lysine -> acetyl-CoA + a [pyruvate dehydrogenase E2 protein] N6-dihydrolipoyl-L-lysine in the cytosol. dihydrolipoyllysine-residue acetyltransferase, encoded by (EsuBft560_23) or (EsuBft83_7) or (EsuBft1193_7) or (EsuBft83_8) or (EsuBft486_13) or (EsuBft2350_4) or (EsuBft683_10) or (EsuBft1009_4) or (EsuBft683_9 and EsuBft683_10) or (EsuBft683_9) or (EsuBft183_8) or (EsuBft1009_3 and EsuBft1009_4) or (EsuBft683_11).